MapMan bin: External stimuli response > temperature > sensing and signalling > temperature sensor protein (CNGC2)
Species: Citrus clementina
Database: MapMan bin assignment (PLAZA 5.0)
Identifier: 26.4.1.1
Parent bin: External stimuli response > temperature > sensing and signalling

Genes assigned to this bin (2):
- LOC18039642 (cyclic nucleotide-gated ion channel 2)
- LOC18039643 (cyclic nucleotide-gated ion channel 2)
